Valine, leucine and isoleucine degradation in Lentzea guizhouensis DHS C013
Subsystem of EMBL GEMs Lentzea guizhouensis DHS C013, a genome-scale metabolic model of Lentzea guizhouensis DHS C013. It holds 5 reactions and 4 genes.
The model file names no subsystems; reactions are grouped by the subsystem or pathway that their identifiers have in BiGG, VMH, KEGG or MetaCyc, so a group may be only a fragment of its pathway.

1. 3-hydroxyacyl-CoA dehydratase (3-hydroxyisobutyryl-CoA) (mitochondria), EC 4.2.1.17
   H2O + 2-Methylprop-2-enoyl-CoA => (S)-3-Hydroxyisobutyryl-CoA  (cytosol)

2. 2 Methylprop 2 enoyl CoA  2 Methylbut 2 enoyl CoA, EC 4.2.1.17
   H2O + Trans-2-Methylbut-2-enoyl-CoA <=> (S)-3-Hydroxy-2-methylbutyryl-CoA  (cytosol)
   Genes: WP_065916548.1 or WP_065917361.1

3. 3 hydroxyacyl CoA dehydrogenase  2 Methylacetoacetyl CoA, EC 1.1.1.35
   NAD+ + (S)-3-Hydroxy-2-methylbutyryl-CoA <=> H+ + NADH + 2-Methyl-3-acetoacetyl-CoA  (cytosol)

4. 2-Methylacetyl-CoA thiolase, EC 2.3.1.9
   CoA + 2-Methyl-3-acetoacetyl-CoA => Acetyl-CoA + Propanoyl-CoA  (cytosol)
   Genes: WP_065914762.1 or WP_065919857.1

5. 2-oxoisovalerate dehydrogenase (acylating; 3-methyl-2-oxopentanoate), EC 1.2.1.25
   (S)-3-Methyl-2-oxopentanoate + CoA + NAD+ => CO2 + NADH + 2-Methylbutanoyl-CoA  (cytosol)